MapMan bin: RNA biosynthesis > RNA polymerase II-dependent transcription > transcription termination
Species: Arabidopsis thaliana
Database: MapMan bin assignment (MapMan store resource 532)
Identifier: 15.3.6
Parent bin: RNA biosynthesis > RNA polymerase II-dependent transcription
Child terms with annotated genes: RNA biosynthesis > RNA polymerase II-dependent transcription > transcription termination > helicase (SEN1) (1); RNA biosynthesis > RNA polymerase II-dependent transcription > transcription termination > R-loop removal (9)

RNA biosynthesis > RNA polymerase II-dependent transcription > transcription termination > helicase (SEN1) (1):
AT1G16800

RNA biosynthesis > RNA polymerase II-dependent transcription > transcription termination > R-loop removal (9):
- AT1G29250 (Alba DNA/RNA-binding protein)
- AT2G32000 (DNA topoisomerase, type IA, core)
- AT2G31150 (ATP binding / ATPase)
- AT1G24090 (RNase H family protein)
- AT5G51080 (RNase H family protein)
- AT2G34160 (Alba DNA/RNA-binding protein)
- RHON1 (Rho termination factor)
- DAN1 (Alba DNA/RNA-binding protein)
- AT3G01410 (Polynucleotidyl transferase, ribonuclease H-like superfamily protein)
